Organism: Erwinia billingiae Eb661. Proteins placed by automatic annotation (unreviewed entries).

Sub-pathway: S-adenosylmethioninamine from S-adenosyl-L-methionine
Step 1 of 1: adenosylmethionine decarboxylase (EC 4.1.1.50). Genes: speD (EbC_07710, D8MN95)
  S-adenosyl-L-methionine + H(+) = S-adenosyl 3-(methylsulfanyl)propylamine + CO2 [RHEA:15981]

Pathway: S-adenosylmethioninamine biosynthesis (amine and polyamine biosynthesis) in Erwinia billingiae Eb661.
